Oxidative phosphorylation in Eremothecium sinecaudum
Subsystem of ecModel_batch_improved (Yeast-Species-GEMs, ec_Eremothecium_sinecaudum_GEM), a genome-scale metabolic model of Eremothecium sinecaudum. It holds 25 reactions and 63 genes.

- ATP [cytoplasm] + H2O [cytoplasm] => ADP [cytoplasm] + H+ [extracellular] + phosphate [cytoplasm]. ATPase, cytosolic (EC 3.6.1.5, 3.6.3.6), encoded by A0A109UX40_9SACH.
- farnesyl diphosphate + ferroheme b + H2O => diphosphate + heme o in the mitochondrion. Heme O synthase (EC 2.5.1.-), encoded by A0A0X8HTF9_9SACH.
- diphosphate + H2O => H+ + 2 phosphate in the cytoplasm. inorganic diphosphatase (EC 3.6.1.1), encoded by A0A109UWD7_9SACH.
- diphosphate + H2O => H+ + 2 phosphate in the mitochondrion. inorganic diphosphatase (EC 3.6.1.1), encoded by A0A109V035_9SACH.
- ATP [cytoplasm] + H+ [cytoplasm] + H2O [cytoplasm] => ADP [cytoplasm] + 2 H+ [Golgi] + phosphate [cytoplasm]. V-ATPase, Golgi (EC 3.1.-.-, 3.6.3.14), encoded by (A0A109UWV1_9SACH and A0A109UZ17_9SACH and A0A0X8HSF3_9SACH and A0A109V0A1_9SACH and A0A0X8HVS0_9SACH and A0A109UX71_9SACH and A0A0X8HV48_9SACH and A0A120K0R6_9SACH and A0A0X8HTG5_9SACH and A0A0X8HU17_9SACH and A0A0X8HWU0_9SACH) or (A0A109UWV1_9SACH and A0A109UZ17_9SACH and A0A0X8HSF3_9SACH and A0A109V0A1_9SACH and A0A0X8HVS0_9SACH and A0A109UX71_9SACH and A0A0X8HV48_9SACH and A0A109UX70_9SACH and A0A0X8HTG5_9SACH and A0A0X8HU17_9SACH and A0A0X8HWU0_9SACH).
- ATP [cytoplasm] + H+ [cytoplasm] + H2O [cytoplasm] => ADP [cytoplasm] + 2 H+ [vacuole] + phosphate [cytoplasm]. V-ATPase, vacuole (EC 3.1.-.-, 3.6.3.14), encoded by (A0A109UWV1_9SACH and A0A109UZ17_9SACH and A0A0X8HSF3_9SACH and A0A109V0A1_9SACH and A0A0X8HVS0_9SACH and A0A109UX71_9SACH and A0A0X8HV48_9SACH and A0A120K0R6_9SACH and A0A0X8HTG5_9SACH and A0A0X8HU17_9SACH and A0A0X8HWU0_9SACH) or (A0A109UWV1_9SACH and A0A109UZ17_9SACH and A0A0X8HSF3_9SACH and A0A109V0A1_9SACH and A0A0X8HVS0_9SACH and A0A109UX71_9SACH and A0A0X8HV48_9SACH and A0A109UX70_9SACH and A0A0X8HTG5_9SACH and A0A0X8HU17_9SACH and A0A0X8HWU0_9SACH).
- ADP [mitochondrion] + 3 H+ [cytoplasm] + phosphate [mitochondrion] => pmet_r_0226 [mitochondrion]. ATP synthase (arm), encoded by (AW171_mito5123 [A0A0X8HWX5_9SACH] and AW171_mito5112 [A0A0X8HWZ1_9SACH] and A0A109UWX7_9SACH and A0A109V098_9SACH and A0A120K2E5_9SACH and A0A109UX88_9SACH and A0A109UYA0_9SACH and A0A0X8HS03_9SACH and A0A0X8HV69_9SACH and A0A0X8HSV6_9SACH and A0A0X8HRK2_9SACH) or (AW171_mito5123 [A0A0X8HWX5_9SACH] and AW171_mito5112 [A0A0X8HWZ1_9SACH] and A0A109UWX7_9SACH and A0A109V098_9SACH and A0A120K2E5_9SACH and A0A109UX88_9SACH and A0A0X8HS03_9SACH and A0A0X8HV69_9SACH and A0A0X8HSV6_9SACH and A0A0X8HRK2_9SACH) or (AW171_mito5123 [A0A0X8HWX5_9SACH] and AW171_mito5112 [A0A0X8HWZ1_9SACH] and A0A109UWX7_9SACH and A0A109V098_9SACH and A0A120K2E5_9SACH and A0A109UX88_9SACH and A0A109UYA0_9SACH and A0A0X8HRX9_9SACH and A0A0X8HS03_9SACH and A0A0X8HR58_9SACH and A0A0X8HV69_9SACH and A0A0X8HWR6_9SACH and A0A0X8HSV6_9SACH and A0A0X8HRK2_9SACH).
- pmet_r_0226 [mitochondrion] + 2.8842e-07 prot_A0A0X8HRK2 [cytoplasm] + 2.8842e-07 prot_A0A0X8HS03 [cytoplasm] + 2.8842e-07 prot_A0A0X8HSV6 [cytoplasm] + 2.8842e-07 prot_A0A0X8HV69 [cytoplasm] + 2.8842e-07 prot_A0A0X8HWX5 [cytoplasm] + 2.8842e-07 prot_A0A0X8HWZ1 [cytoplasm] + 2.8842e-07 prot_A0A109UWX7 [cytoplasm] + 2.8842e-07 prot_A0A109UX88 [cytoplasm] + 2.8842e-07 prot_A0A109UYA0 [cytoplasm] + 2.8842e-07 prot_A0A109V098 [cytoplasm] + 2.8842e-07 prot_A0A120K2E5 [cytoplasm] => ATP [mitochondrion] + 2 H+ [mitochondrion] + H2O [mitochondrion]. ATP synthase (No1), encoded by AW171_mito5123 [A0A0X8HWX5_9SACH] and AW171_mito5112 [A0A0X8HWZ1_9SACH] and A0A109UWX7_9SACH and A0A109V098_9SACH and A0A120K2E5_9SACH and A0A109UX88_9SACH and A0A109UYA0_9SACH and A0A0X8HS03_9SACH and A0A0X8HV69_9SACH and A0A0X8HSV6_9SACH and A0A0X8HRK2_9SACH.
- pmet_r_0226 [mitochondrion] + 2.8842e-07 prot_A0A0X8HRK2 [cytoplasm] + 2.8842e-07 prot_A0A0X8HS03 [cytoplasm] + 2.8842e-07 prot_A0A0X8HSV6 [cytoplasm] + 2.8842e-07 prot_A0A0X8HV69 [cytoplasm] + 2.8842e-07 prot_A0A0X8HWX5 [cytoplasm] + 2.8842e-07 prot_A0A0X8HWZ1 [cytoplasm] + 2.8842e-07 prot_A0A109UWX7 [cytoplasm] + 2.8842e-07 prot_A0A109UX88 [cytoplasm] + 2.8842e-07 prot_A0A109V098 [cytoplasm] + 2.8842e-07 prot_A0A120K2E5 [cytoplasm] => ATP [mitochondrion] + 2 H+ [mitochondrion] + H2O [mitochondrion]. ATP synthase (No2), encoded by AW171_mito5123 [A0A0X8HWX5_9SACH] and AW171_mito5112 [A0A0X8HWZ1_9SACH] and A0A109UWX7_9SACH and A0A109V098_9SACH and A0A120K2E5_9SACH and A0A109UX88_9SACH and A0A0X8HS03_9SACH and A0A0X8HV69_9SACH and A0A0X8HSV6_9SACH and A0A0X8HRK2_9SACH.
- pmet_r_0226 [mitochondrion] + 2.8842e-07 prot_A0A0X8HRK2 [cytoplasm] + 2.8842e-07 prot_A0A0X8HS03 [cytoplasm] + 2.8842e-07 prot_A0A0X8HSV6 [cytoplasm] + 2.8842e-07 prot_A0A0X8HV69 [cytoplasm] + 2.8842e-07 prot_A0A0X8HWX5 [cytoplasm] + 2.8842e-07 prot_A0A0X8HWZ1 [cytoplasm] + 2.8842e-07 prot_A0A109UWX7 [cytoplasm] + 2.8842e-07 prot_A0A109UX88 [cytoplasm] + 2.8842e-07 prot_A0A109UYA0 [cytoplasm] + 2.8842e-07 prot_A0A109V098 [cytoplasm] + 2.8842e-07 prot_A0A120K2E5 [cytoplasm] + 2.8842e-07 prot_A0A0X8HR58 [cytoplasm] + 2.8842e-07 prot_A0A0X8HRX9 [cytoplasm] + 2.8842e-07 prot_A0A0X8HWR6 [cytoplasm] => ATP [mitochondrion] + 2 H+ [mitochondrion] + H2O [mitochondrion]. ATP synthase (No3), encoded by AW171_mito5123 [A0A0X8HWX5_9SACH] and AW171_mito5112 [A0A0X8HWZ1_9SACH] and A0A109UWX7_9SACH and A0A109V098_9SACH and A0A120K2E5_9SACH and A0A109UX88_9SACH and A0A109UYA0_9SACH and A0A0X8HRX9_9SACH and A0A0X8HS03_9SACH and A0A0X8HR58_9SACH and A0A0X8HV69_9SACH and A0A0X8HWR6_9SACH and A0A0X8HSV6_9SACH and A0A0X8HRK2_9SACH.
- acetyl-CoA + ACP1 => acetyl-ACP + coenzyme A in the mitochondrion. acetyl-CoA ACP transacylase, encoded by A0A0X8HQ43_9SACH.
- acetyl-ACP + carboxyacetyl-ACP + H+ => carbon dioxide + ACP1 + acetoacetyl-ACP in the mitochondrion. B-ketoacyl-ACP synthase (acetoacetyl-ACP) (EC 2.3.1.41), encoded by A0A109UYR4_9SACH and A0A0X8HQ43_9SACH.
- malonyl-CoA + ACP1 => carboxyacetyl-ACP + coenzyme A in the mitochondrion. malonyl-CoA-ACP transacylase (EC 2.3.1.39), encoded by A0A0X8HQ43_9SACH and A0A120K1V4_9SACH.
- carboxyacetyl-ACP + H+ + butanoyl-ACP => carbon dioxide + ACP1 + 3-oxo-hexanoyl-ACP in the mitochondrion. B-ketoacyl-ACP synthase (3-oxo-hexanoyl-ACP) (EC 2.3.1.41), encoded by A0A109UYR4_9SACH and A0A0X8HQ43_9SACH.
- carboxyacetyl-ACP + H+ + hexanoyl-ACP => carbon dioxide + ACP1 + 3-oxo-octanoyl-ACP in the mitochondrion. B-ketoacyl-ACP synthase (3-oxo-octanoyl-ACP) (EC 2.3.1.41), encoded by A0A109UYR4_9SACH and A0A0X8HQ43_9SACH.
- carboxyacetyl-ACP + coenzyme A => malonyl-CoA + ACP1 in the mitochondrion. malonyl-CoA-ACP transacylase (reversible) (EC 2.3.1.39), encoded by A0A0X8HQ43_9SACH and A0A120K1V4_9SACH.
- acetyl-ACP + coenzyme A => acetyl-CoA + ACP1 in the mitochondrion. acetyl-CoA ACP transacylase (reversible), encoded by A0A0X8HQ43_9SACH.
- ferrocytochrome c + 1.266 H+ + 0.25 oxygen => pmet_r_0438 in the mitochondrion. ferrocytochrome-c:oxygen oxidoreductase (arm), encoded by (Eremothecium_sinecaudum@Seq_3139 and AW171_mito5128 [A0A0X8HX19_9SACH] and AW171_hschr84610 [A0A109UYE0_9SACH] and A0A0X8HR59_9SACH and A0A120K0N9_9SACH and A0A109UW89_9SACH and A0A0X8HW61_9SACH and A0A120K1W2_9SACH) or (Eremothecium_sinecaudum@Seq_3139 and AW171_mito5128 [A0A0X8HX19_9SACH] and A0A0X8HR59_9SACH and AW171_hschr53100 [A0A109UZD3_9SACH] and A0A0X8HUT2_9SACH and A0A109UXU8_9SACH and A0A109UWB3_9SACH and A0A0X8HTX2_9SACH and A0A0X8HR76_9SACH and A0A0X8HVQ3_9SACH and AW171_hschr63477 [A0A0X8HU58_9SACH]) or (Eremothecium_sinecaudum@Seq_3139 and AW171_mito5128 [A0A0X8HX19_9SACH] and A0A0X8HR59_9SACH and AW171_hschr53100 [A0A109UZD3_9SACH] and A0A0X8HUT2_9SACH and A0A109UXU8_9SACH and A0A109UWB3_9SACH and A0A0X8HUM1_9SACH and A0A0X8HR76_9SACH and A0A0X8HVQ3_9SACH and AW171_hschr63477 [A0A0X8HU58_9SACH]) or (Eremothecium_sinecaudum@Seq_3139 and AW171_mito5128 [A0A0X8HX19_9SACH] and A0A0X8HWG9_9SACH and A0A0X8HR59_9SACH and A0A120K0N9_9SACH and A0A109UW89_9SACH and A0A0X8HW61_9SACH and A0A120K1W2_9SACH) or (Eremothecium_sinecaudum@Seq_795 and AW171_mito5128 [A0A0X8HX19_9SACH] and AW171_hschr84610 [A0A109UYE0_9SACH] and A0A0X8HR59_9SACH and A0A120K0N9_9SACH and A0A109UW89_9SACH and A0A0X8HW61_9SACH and A0A120K1W2_9SACH) or (Eremothecium_sinecaudum@Seq_795 and AW171_mito5128 [A0A0X8HX19_9SACH] and A0A0X8HR59_9SACH and AW171_hschr53100 [A0A109UZD3_9SACH] and A0A0X8HUT2_9SACH and A0A109UXU8_9SACH and A0A109UWB3_9SACH and A0A0X8HTX2_9SACH and A0A0X8HR76_9SACH and A0A0X8HVQ3_9SACH and AW171_hschr63477 [A0A0X8HU58_9SACH]) or (Eremothecium_sinecaudum@Seq_795 and AW171_mito5128 [A0A0X8HX19_9SACH] and A0A0X8HR59_9SACH and AW171_hschr53100 [A0A109UZD3_9SACH] and A0A0X8HUT2_9SACH and A0A109UXU8_9SACH and A0A109UWB3_9SACH and A0A0X8HUM1_9SACH and A0A0X8HR76_9SACH and A0A0X8HVQ3_9SACH and AW171_hschr63477 [A0A0X8HU58_9SACH]) or (Eremothecium_sinecaudum@Seq_795 and AW171_mito5128 [A0A0X8HX19_9SACH] and A0A0X8HWG9_9SACH and A0A0X8HR59_9SACH and A0A120K0N9_9SACH and A0A109UW89_9SACH and A0A0X8HW61_9SACH and A0A120K1W2_9SACH).
- pmet_r_0438 [mitochondrion] + 2.3148e-05 prot_A0A0X8HR59 [cytoplasm] + 2.3148e-05 prot_A0A0X8HW61 [cytoplasm] + 2.3148e-05 prot_A0A0X8HX19 [cytoplasm] + 2.3148e-05 prot_A0A109UW89 [cytoplasm] + 2.3148e-05 prot_A0A109UYE0 [cytoplasm] + 2.3148e-05 prot_A0A120K0N9 [cytoplasm] + 2.3148e-05 prot_A0A120K1W2 [cytoplasm] => ferricytochrome c [mitochondrion] + 0.633 H+ [cytoplasm] + 0.5 H2O [mitochondrion]. ferrocytochrome-c:oxygen oxidoreductase (No1), encoded by AW171_mito5128 [A0A0X8HX19_9SACH] and AW171_hschr84610 [A0A109UYE0_9SACH] and A0A0X8HR59_9SACH and A0A120K0N9_9SACH and A0A109UW89_9SACH and A0A0X8HW61_9SACH and A0A120K1W2_9SACH.
- 2 ferricytochrome c [mitochondrion] + 1.266 H+ [mitochondrion] + ubiquinol-6 [mitochondrion] + 2.6838e-06 prot_A0A109UZD3 [cytoplasm] + 2.6838e-06 prot_A0A0X8HS47 [cytoplasm] + 2.6838e-06 prot_A0A0X8HSE4 [cytoplasm] + 2.6838e-06 prot_A0A0X8HTN0 [cytoplasm] + 2.6838e-06 prot_A0A0X8HVW2 [cytoplasm] + 2.6838e-06 prot_A0A0X8HX59 [cytoplasm] + 2.6838e-06 prot_A0A109UY68 [cytoplasm] + 2.6838e-06 prot_A0A109V014 [cytoplasm] + 2.6838e-06 prot_A0A109V0G1 [cytoplasm] => 2 ferrocytochrome c [mitochondrion] + 2.532 H+ [cytoplasm] + ubiquinone-6 [mitochondrion]. ubiquinol:ferricytochrome c reductase (No1), encoded by AW171_mito5125 [A0A0X8HX59_9SACH] and A0A0X8HS47_9SACH and A0A109UY68_9SACH and A0A0X8HSE4_9SACH and AW171_hschr53100 [A0A109UZD3_9SACH] and A0A109V0G1_9SACH and A0A109V014_9SACH and A0A0X8HTN0_9SACH and A0A0X8HVW2_9SACH.
- pmet_r_0438 [mitochondrion] + 2.3148e-05 prot_A0A0X8HR59 [cytoplasm] + 2.3148e-05 prot_A0A0X8HX19 [cytoplasm] + 2.3148e-05 prot_A0A0X8HR76 [cytoplasm] + 2.3148e-05 prot_A0A0X8HTX2 [cytoplasm] + 2.3148e-05 prot_A0A0X8HU58 [cytoplasm] + 2.3148e-05 prot_A0A0X8HUT2 [cytoplasm] + 2.3148e-05 prot_A0A0X8HVQ3 [cytoplasm] + 2.3148e-05 prot_A0A109UWB3 [cytoplasm] + 2.3148e-05 prot_A0A109UXU8 [cytoplasm] + 2.3148e-05 prot_A0A109UZD3 [cytoplasm] => ferricytochrome c [mitochondrion] + 0.633 H+ [cytoplasm] + 0.5 H2O [mitochondrion]. ferrocytochrome-c:oxygen oxidoreductase (No2), encoded by AW171_mito5128 [A0A0X8HX19_9SACH] and A0A0X8HR59_9SACH and AW171_hschr53100 [A0A109UZD3_9SACH] and A0A0X8HUT2_9SACH and A0A109UXU8_9SACH and A0A109UWB3_9SACH and A0A0X8HTX2_9SACH and A0A0X8HR76_9SACH and A0A0X8HVQ3_9SACH and AW171_hschr63477 [A0A0X8HU58_9SACH].
- pmet_r_0438 [mitochondrion] + 2.3148e-05 prot_A0A0X8HR59 [cytoplasm] + 2.3148e-05 prot_A0A0X8HX19 [cytoplasm] + 2.3148e-05 prot_A0A0X8HR76 [cytoplasm] + 2.3148e-05 prot_A0A0X8HU58 [cytoplasm] + 2.3148e-05 prot_A0A0X8HUT2 [cytoplasm] + 2.3148e-05 prot_A0A0X8HVQ3 [cytoplasm] + 2.3148e-05 prot_A0A109UWB3 [cytoplasm] + 2.3148e-05 prot_A0A109UXU8 [cytoplasm] + 2.3148e-05 prot_A0A109UZD3 [cytoplasm] + 2.3148e-05 prot_A0A0X8HUM1 [cytoplasm] => ferricytochrome c [mitochondrion] + 0.633 H+ [cytoplasm] + 0.5 H2O [mitochondrion]. ferrocytochrome-c:oxygen oxidoreductase (No3), encoded by AW171_mito5128 [A0A0X8HX19_9SACH] and A0A0X8HR59_9SACH and AW171_hschr53100 [A0A109UZD3_9SACH] and A0A0X8HUT2_9SACH and A0A109UXU8_9SACH and A0A109UWB3_9SACH and A0A0X8HUM1_9SACH and A0A0X8HR76_9SACH and A0A0X8HVQ3_9SACH and AW171_hschr63477 [A0A0X8HU58_9SACH].
- pmet_r_0438 [mitochondrion] + 2.3148e-05 prot_A0A0X8HR59 [cytoplasm] + 2.3148e-05 prot_A0A0X8HW61 [cytoplasm] + 2.3148e-05 prot_A0A0X8HX19 [cytoplasm] + 2.3148e-05 prot_A0A109UW89 [cytoplasm] + 2.3148e-05 prot_A0A120K0N9 [cytoplasm] + 2.3148e-05 prot_A0A120K1W2 [cytoplasm] + 2.3148e-05 prot_A0A0X8HWG9 [cytoplasm] => ferricytochrome c [mitochondrion] + 0.633 H+ [cytoplasm] + 0.5 H2O [mitochondrion]. ferrocytochrome-c:oxygen oxidoreductase (No4), encoded by AW171_mito5128 [A0A0X8HX19_9SACH] and A0A0X8HWG9_9SACH and A0A0X8HR59_9SACH and A0A120K0N9_9SACH and A0A109UW89_9SACH and A0A0X8HW61_9SACH and A0A120K1W2_9SACH.
- succinate [mitochondrion] + ubiquinone-6 [mitochondrion] + 1.6633e-06 prot_A0A0X8HT74 [cytoplasm] + 1.6633e-06 prot_A0A0X8HWF2 [cytoplasm] + 1.6633e-06 prot_A0A120K154 [cytoplasm] => fumarate [mitochondrion] + ubiquinol-6 [mitochondrion]. succinate dehydrogenase (ubiquinone-6) (No1), encoded by AW171_hschr2831 [A0A120K154_9SACH] and A0A0X8HWF2_9SACH and A0A0X8HT74_9SACH.
- fumarate [mitochondrion] + ubiquinol-6 [mitochondrion] + 4.6296e-06 prot_A0A0X8HT74 [cytoplasm] + 4.6296e-06 prot_A0A0X8HWF2 [cytoplasm] + 4.6296e-06 prot_A0A120K154 [cytoplasm] => succinate [mitochondrion] + ubiquinone-6 [mitochondrion]. succinate dehydrogenase (ubiquinone-6) (reversible) (No1), encoded by AW171_hschr2831 [A0A120K154_9SACH] and A0A0X8HWF2_9SACH and A0A0X8HT74_9SACH.